Organism: Galdieria sulphuraria
Source: MapMan bin assignment (Mercator4 X4, Ensembl Plants 39)

Genes assigned to this bin (1):
- Gasu_00770 (DNA-directed RNA polymerase subunit)

MapMan bin: RNA biosynthesis > DNA-dependent RNA polymerase (Pol) complexes > Pol I catalytic subunits > subunit 2
Identifier: 15.1.1.2
Parent bin: RNA biosynthesis > DNA-dependent RNA polymerase (Pol) complexes > Pol I catalytic subunits
